Organism: Nitratireductor pacificus pht-3B. Proteins placed by automatic annotation (unreviewed entries).

Member: 3-deoxy-8-phosphooctulonate synthase (EC 2.5.1.55). Genes: kdsA (NA2_13355, K2M863)
  D-arabinose 5-phosphate + phosphoenolpyruvate + H2O = 3-deoxy-alpha-D-manno-2-octulosonate-8-phosphate + phosphate [RHEA:14053]

Pathway: lipopolysaccharide biosynthesis (bacterial outer membrane biogenesis) in Nitratireductor pacificus pht-3B.
